Organism: Rhizobium giardinii. Proteins placed by automatic annotation (unreviewed entries).

Member: L-rhamnose mutarotase (EC 5.1.3.32). Genes: rhaM (GGD55_000499, A0A7W8X7V3)
  alpha-L-rhamnose = beta-L-rhamnose [RHEA:25584]

Pathway: L-rhamnose metabolism (carbohydrate metabolism) in Rhizobium giardinii.
